# Fructose and mannose metabolism - Cobetia sp. AM6
KEGG pathway cobe00051
Organism: Cobetia sp. AM6 (Prokaryotes > Bacteria > other Gammaproteobacteria > Cobetia)
Derived from the reference map by orthology, which does not show that the pathway is active here.
Class: Metabolism > Carbohydrate metabolism

[GDP-L-Fuc biosynthesis, GDP-Man => GDP-L-Fuc (module M01016, complete in this genome)]
1) GDP-mannose => GDP-4-dehydro-6-deoxy-D-mannose. GDP-mannose <=> GDP-4-dehydro-6-deoxy-D-mannose + H2O (R00888, EC 4.2.1.47). Catalysed by GDPmannose 4,6-dehydratase: gmd (CLAM6_21760).
2) GDP-4-dehydro-6-deoxy-D-mannose => GDP-L-fucose. GDP-L-fucose + NADP+ <=> GDP-4-dehydro-6-deoxy-D-mannose + NADPH + H+ (R05692, EC 1.1.1.271). Catalysed by GDP-L-fucose synthase: fcl (CLAM6_21750).

[GDP-Man biosynthesis, Man => GDP-Man (module M01015, partly present)]
1) D-Mannose => D-Mannose 6-phosphate. Reaction R01326. No gene is listed for this step.
2) D-Mannose 6-phosphate <=> D-Mannose 1-phosphate (R01818, EC 5.4.2.8). Catalysed by phosphomannomutase / phosphoglucomutase: algC (CLAM6_31890).
3) D-Mannose 1-phosphate => GDP-mannose. GTP + D-Mannose 1-phosphate <=> Diphosphate + GDP-mannose (R00885, EC 2.7.7.13). Catalysed by mannose-1-phosphate guanylyltransferase: cpsB (CLAM6_21710).

[Further reactions]
* D-Fructose => D-Fructose 6-phosphate. ATP + D-Fructose <=> ADP + D-Fructose 6-phosphate (R00760, EC 2.7.1.4). Catalysed by fructokinase: scrK (CLAM6_26980).
* D-Fructose 6-phosphate => D-Fructose 1,6-bisphosphate. ATP + D-Fructose 6-phosphate <=> ADP + D-Fructose 1,6-bisphosphate (R00756, EC 2.7.1.11). Catalysed by ATP-dependent phosphofructokinase / diphosphate-dependent phosphofructokinase: pfp (CLAM6_08170).
* D-Fructose 6-phosphate <=> D-Fructose 1,6-bisphosphate. Diphosphate + D-Fructose 6-phosphate <=> Orthophosphate + D-Fructose 1,6-bisphosphate (R00764, EC 2.7.1.90). Catalysed by ATP-dependent phosphofructokinase / diphosphate-dependent phosphofructokinase: pfp.
* D-Fructose 1,6-bisphosphate <=> D-Glyceraldehyde 3-phosphate. D-Fructose 1,6-bisphosphate <=> Glycerone phosphate + D-Glyceraldehyde 3-phosphate (R01068, EC 4.1.2.13). Catalysed by fructose-bisphosphate aldolase, class II: fba (CLAM6_33960).
* D-Glyceraldehyde 3-phosphate <=> Glycerone phosphate (R01015, EC 5.3.1.1). Catalysed by triosephosphate isomerase (TIM): tpiA (CLAM6_01700).
* D-Fructose 1-phosphate <=> Glycerone phosphate + D-Glyceraldehyde (R02568, EC 4.1.2.13). Catalysed by fructose-bisphosphate aldolase, class II: fba.
* D-Fructose 1-phosphate => D-Fructose 1,6-bisphosphate. ATP + D-Fructose 1-phosphate <=> ADP + D-Fructose 1,6-bisphosphate (R13203, EC 2.7.1.56). Catalysed by 1-phosphofructokinase: fruK (CLAM6_28740).
* D-Fructose => D-Fructose 1-phosphate. Protein N(pi)-phospho-L-histidine + D-Fructose <=> Protein histidine + D-Fructose 1-phosphate (R03232, EC 2.7.1.202). Catalysed by fructose PTS system EIIBC or EIIC component: fruA (CLAM6_28730).
* 2-(alpha-D-Mannosyl)-3-phosphoglycerate => 2-O-(alpha-D-Mannosyl)-D-glycerate. 2-(alpha-D-Mannosyl)-3-phosphoglycerate + H2O <=> 2-O-(alpha-D-Mannosyl)-D-glycerate + Orthophosphate (R05790, EC 3.1.3.70). Catalysed by mannosyl-3-phosphoglycerate phosphatase: CLAM6_26380.
* L-Sorbose => D-Sorbitol. D-Sorbitol + FAD <=> FADH2 + L-Sorbose (R02925, EC 1.1.99.21). Catalysed by D-sorbitol/glycerol dehydrogenase (acceptor) large subunit: CLAM6_11490.
* D-Sorbitol <=> D-Fructose. D-Sorbitol + NAD+ <=> D-Fructose + NADH + H+ (R00875, EC 1.1.1.-). Catalysed by galactitol 2-dehydrogenase / sorbitol dehydrogenase: CLAM6_11490.
* Mannitol <=> D-Fructose. Mannitol + NAD+ <=> D-Fructose + NADH + H+ (R00868, EC 1.1.1.67). Catalysed by mannitol 2-dehydrogenase: CLAM6_13260.

[Other genes on the map]
* CLAM6_19090: N-acylglucosamine 2-epimerase [K29027; EC 5.3.1.7]

[Compounds on the reference map, across all species]
D-Fructose 6-phosphate; D-Fructose; GDP-mannose; Glycerone phosphate; D-Glyceraldehyde 3-phosphate; D-Mannose; (S)-Lactate; L-Sorbose; alpha-D-Glucose; D-Mannose 6-phosphate; GDP-L-fucose; D-Fructose 1,6-bisphosphate; Mannitol; (S)-Lactaldehyde; Mannan; L-Rhamnose; D-Glyceraldehyde; D-Mannose 1-phosphate; D-Mannitol 1-phosphate; beta-D-Fructose 2,6-bisphosphate; D-Sorbitol; L-Rhamnulose; GDP-D-mannuronate; L-Fucose; D-Fructose 1-phosphate; Sorbitol 6-phosphate; L-Fuculose 1-phosphate; L-Rhamnulose 1-phosphate; GDP-4-dehydro-6-deoxy-D-mannose; Fructan; D-Allose; L-Fuconate; L-Fuculose; (Alginate)n; L-Rhamnonate; L-Rhamnofuranose; 1,4-beta-D-Mannan; Sorbose 1-phosphate; D-Allose 6-phosphate; GDP-6-deoxy-D-talose; L-Fucose 1-phosphate; L-Rhamnono-1,4-lactone; GDP-6-deoxy-D-mannose; beta-D-Fructose 2-phosphate; 2-Dehydro-3-deoxy-L-fuconate; 2-Dehydro-3-deoxy-L-rhamnonate; (beta-D-Mannuronate)n; Oligouronide with 4-deoxy-alpha-L-erythro-hex-4-enopyranuronosyl group; ADP-mannose; 2-(alpha-D-Mannosyl)-3-phosphoglycerate; 2-O-(alpha-D-Mannosyl)-D-glycerate; L-Fucono-1,5-lactone; D-Allulose 6-phosphate; 2,4-Diketo-3-deoxy-L-fuconate; beta-L-Fucopyranose

[Modules complete in this genome]
* GDP-L-Fuc biosynthesis, GDP-Man => GDP-L-Fuc (M01016)

[Related pathways]
* Glycolysis / Gluconeogenesis; Galactose metabolism; Ascorbate and aldarate metabolism; Amino sugar and nucleotide sugar metabolism; Pyruvate metabolism
